Thermus thermophilus AA3-7

Carbohydrate-active enzymes of this genome, by CAZy family (locus or protein name [GenBank protein]).
Taxonomy ID: 274
Lineage: cellular organisms; Bacteria; Thermotogati; Deinococcota; Deinococci; Thermales; Thermaceae; Thermus
Glycoside Hydrolases (GH) in 17 proteins; GlycosylTransferases (GT) in 25 proteins; Carbohydrate Esterases (CE) in 4 proteins; Carbohydrate-Binding Modules (CBM) in 2 proteins

GH1
  TthAA37_23470 [BCZ93158.1]
GH2
  TthAA37_21510 [BCZ92962.1]
  TthAA37_21530 [BCZ92964.1]
GH13
  TthAA37_05390 [BCZ91350.1]
  TthAA37_17150 [BCZ92526.1]
  TthAA37_18020 [BCZ92613.1]
  TthAA37_05460 (fragment) [BCZ91357.1]
GH15
  TthAA37_22170 [BCZ93028.1]
GH23
  TthAA37_16120 [BCZ92423.1]
  TthAA37_24340 [BCZ93245.1]
GH31
  TthAA37_21520 [BCZ92963.1]
GH36
  TthAA37_23240 [BCZ93135.1]
GH57
  TthAA37_02560 [BCZ91067.1]
  TthAA37_20640 [BCZ92875.1]
GH63
  TthAA37_10790 [BCZ91890.1]
GH77
  TthAA37_13810 [BCZ92192.1]
GH130
  TthAA37_05740 [BCZ91385.1]
GT2
  TthAA37_09830 [BCZ91794.1]
  TthAA37_25490 (fragment) [BCZ93360.1]
  TthAA37_09400 [BCZ91751.1]
  TthAA37_23350 (fragment) [BCZ93146.1]
  TthAA37_09810 [BCZ91792.1]
  TthAA37_07220 (fragment) [BCZ91533.1]
  TthAA37_25340 (fragment) [BCZ93345.1]
GT4
  TthAA37_07170 (fragment) [BCZ91528.1]
  TthAA37_07200 [BCZ91531.1]
  TthAA37_09850 [BCZ91796.1]
  TthAA37_12130 [BCZ92024.1]
  TthAA37_19070 [BCZ92718.1]
  TthAA37_07190 (fragment) [BCZ91530.1]
  TthAA37_19090 [BCZ92720.1]
  TthAA37_09820 [BCZ91793.1]
GT5
  TthAA37_04200 (GlgA) [BCZ91231.1]
GT20
  TthAA37_05410 [BCZ91352.1]
GT26
  TthAA37_04840 [BCZ91295.1]
GT28
  TthAA37_11810 (MurG) [BCZ91992.1]
GT35
  TthAA37_12880 [BCZ92099.1]
GT51
  TthAA37_12990 [BCZ92110.1]
GT55
  TthAA37_10530 [BCZ91864.1]
GT119
  TthAA37_13600 [BCZ92171.1]
  TthAA37_11800 [BCZ91991.1]
GT121
  TthAA37_02700 [BCZ91081.1]
CE4
  TthAA37_09790 [BCZ91790.1]
  TthAA37_22260 [BCZ93037.1]
CE9
  TthAA37_23660 [BCZ93177.1]
CE14
  TthAA37_13200 [BCZ92131.1]
CBM50+CBM50
  TthAA37_01300 [BCZ90941.1]
CBM50+CBM50+CBM50
  TthAA37_07950 [BCZ91606.1]